Solute transport > carrier-mediated transport > solute transporter (MTCC)
Secale cereale, MapMan bin assignment (PLAZA 5.0)

Identifier: 24.2.13
Parent bin: Solute transport > carrier-mediated transport

Genes assigned to this bin (89):
- GWHGASIY001513
- GWHGASIY001613
- GWHGASIY002244
- GWHGASIY002358
- GWHGASIY002359
- GWHGASIY002382
- GWHGASIY002383
- GWHGASIY002576
- GWHGASIY002577
- GWHGASIY003096
- GWHGASIY003269
- GWHGASIY003284
- GWHGASIY004172
- GWHGASIY004549
- GWHGASIY004720
- GWHGASIY005431
- GWHGASIY005447
- GWHGASIY005751
- GWHGASIY007156
- GWHGASIY008307
- GWHGASIY009756
- GWHGASIY012376
- GWHGASIY013133
- GWHGASIY014232
- GWHGASIY014261
- GWHGASIY014265
- GWHGASIY014421
- GWHGASIY014427
- GWHGASIY014727
- GWHGASIY014939
- GWHGASIY014994
- GWHGASIY015565
- GWHGASIY016448
- GWHGASIY017510
- GWHGASIY019505
- GWHGASIY019507
- GWHGASIY020587
- GWHGASIY020952
- GWHGASIY021803
- GWHGASIY022894
- GWHGASIY022897
- GWHGASIY024970
- GWHGASIY025587
- GWHGASIY026393
- GWHGASIY026453
- GWHGASIY026454
- GWHGASIY026459
- GWHGASIY026462
- GWHGASIY026485
- GWHGASIY026544
- GWHGASIY026637
- GWHGASIY026930
- GWHGASIY026932
- GWHGASIY027215
- GWHGASIY027873
- GWHGASIY028382
- GWHGASIY028391
- GWHGASIY029103
- GWHGASIY030806
- GWHGASIY031314
- GWHGASIY031734
- GWHGASIY031799
- GWHGASIY032468
- GWHGASIY032594
- GWHGASIY033114
- GWHGASIY033234
- GWHGASIY033468
- GWHGASIY035228
- GWHGASIY035233
- GWHGASIY036901
- GWHGASIY036914
- GWHGASIY036917
- GWHGASIY037576
- GWHGASIY037579
- GWHGASIY037696
- GWHGASIY038241
- GWHGASIY038458
- GWHGASIY038477
- GWHGASIY038504
- GWHGASIY038590
- GWHGASIY038773
- GWHGASIY038805
- GWHGASIY039460
- GWHGASIY040217
- GWHGASIY040545
- GWHGASIY040934
- GWHGASIY042600
- GWHGASIY043146
- GWHGASIY043770
